Pathway: Steroid biosynthesis - Nocardia sputorum
KEGG pathway nspu00100
Organism: Nocardia sputorum (Prokaryotes > Bacteria > Actinomycetota > Nocardia)
Genes are placed on KEGG's reference pathway by orthology. The organism may not use every step.
Class: Metabolism > Lipid metabolism

Reactions:
  Obtusifoliol => 4alpha-Methyl-5alpha-ergosta-8,14,24(28)-trien-3beta-ol. Obtusifoliol + 3 [Reduced NADPH---hemoprotein reductase] + 3 Oxygen <=> 4alpha-Methyl-5alpha-ergosta-8,14,24(28)-trien-3beta-ol + Formate + 3 [Oxidized NADPH---hemoprotein reductase] + 4 H2O (R05731, EC 1.14.14.154). Catalysed by sterol 14alpha-demethylase: cyp51 (IFM12276_41700).
  Lanosterol => 4,4-Dimethyl-5alpha-cholesta-8,14,24-trien-3beta-ol. Lanosterol + 3 [Reduced NADPH---hemoprotein reductase] + 3 Oxygen <=> 4,4-Dimethyl-5alpha-cholesta-8,14,24-trien-3beta-ol + Formate + 3 [Oxidized NADPH---hemoprotein reductase] + 4 H2O (R05640, EC 1.14.14.154). Catalysed by sterol 14alpha-demethylase: cyp51.
  Lanosterol => 4,4-Dimethyl-5alpha-cholesta-8,14,24-trien-3beta-ol. Lanosterol + 6 Reduced ferredoxin + 6 H+ + 3 Oxygen <=> 4,4-Dimethyl-5alpha-cholesta-8,14,24-trien-3beta-ol + Formate + 6 Oxidized ferredoxin + 4 H2O (R12323, EC 1.14.15.36). Catalysed by sterol 14alpha-demethylase: cyp51.
